KBase model GCF_000022205.1: Peptidoglycan biosynthesis
Organism: Halorubrum lacusprofundi ATCC 49239
5 reactions and 1 gene.
The model file names no subsystems; reactions are grouped by the subsystem or pathway that their identifiers have in BiGG, VMH, KEGG or MetaCyc, so a group may be only a fragment of its pathway.

- ATP + NH3 + Undecaprenyl-diphospho-N-acetylmuramoyl-(N-acetylglucosamine)-L-alanyl-gamma-D-glutamyl-L-lysyl-D-alanyl-D-alanine → ADP + Phosphate + H+ + Undecaprenyl-diphospho-N-acetylmuramoyl-(N-acetylglucosamine)-L-alanyl-D-isoglutaminyl-L-lysyl-D-alanyl-D-alanine in the cytosol. Undecaprenyl-diphospho-N-acetylmuramoyl-(N-acetylglucosamine)-L-alanyl-gamma-D-glutamyl-L-lysyl-D-alanyl-D-alanine:ammonia ligase (ADP-forming) (EC 6.3.5.-), encoded by glnA. KEGG R05030.
- H2O + Bactoprenyl diphosphate → Phosphate + 2 H+ + Undecaprenylphosphate in the cytosol. Undecaprenyl-diphosphate phosphohydrolase (EC 3.6.1.27), no gene assigned. KEGG R05627.
- Undecaprenylphosphate + UDP-N-acetylmuramoyl-L-alanyl-D-glutamyl-6-carboxy-L-lysyl-D-alanyl- D-alanine → UMP + Undecaprenyl-diphospho-N-acetylmuramoyl-L-alanyl-D-glutamyl-meso-2-6-diaminopimeloyl-D-alanyl-D-alanine in the cytosol. UDP-N-acetylmuramoyl-L-alanyl-gamma-D-glutamyl-meso-2,6-diaminopimeloyl-D-alanyl-D-alanine:undecaprenyl-phosphate phospho-N-acetylmuramoyl-pentapeptide-transferase (EC 2.7.8.13), no gene assigned. KEGG R05630.
- UDP-N-acetylglucosamine + Undecaprenyl-diphospho-N-acetylmuramoyl-L-alanyl-D-glutamyl-meso-2-6-diaminopimeloyl-D-alanyl-D-alanine → UDP + Undecaprenyl-diphospho-N-acetylmuramoyl--N-acetylglucosamine-L-ala-D-glu-meso-2-6-diaminopimeloyl-D-ala-D-ala in the cytosol. UDP-N-acetyl-D-glucosamine:undecaprenyl-diphospho-N-acetylmuramoyl-L-alanyl-gamma-D-glutamyl-meso-2,6-diaminopimeloyl-D-alanyl-D-alanine 4-beta-N-acetylglucosaminlytransferase (EC 2.4.1.227), no gene assigned. KEGG R05032.
- ATP + NH3 + Undecaprenyl-diphospho-N-acetylmuramoyl--N-acetylglucosamine-L-ala-D-glu-meso-2-6-diaminopimeloyl-D-ala-D-ala → ADP + Phosphate + H+ + Undecaprenyl-diphospho-N-acetylmuramoyl-(N-acetylglucosamine)-L-alanyl-D-glutaminyl-meso-2,6-diaminopimeloyl-D-alanyl-D-alanine in the cytosol. Undecaprenyl-diphospho-N-acetylmuramoyl-(N-acetylglucosamine)- (EC 6.3.1.2), encoded by glnA.